Organism: Pontivivens ytuae MT2928, genome GCF_015679265.1 (Alphaproteobacteria); 9 of 12 orthologous groups of one pathway present.

- CpaA, Flp/Tad pilus assembly peptidase CpaA/TadV (COG4960): I0K15_RS05995 (WP_196104487.1, 161 aa)
- CpaB, Flp/Tad pilus assembly protein CpaB/RcpC (COG3745): I0K15_RS06050 (WP_196104498.1, 276 aa)
- CpaC, Flp/Tad pilus assembly secretin CpaC/RcpA (COG4964): I0K15_RS06045 (WP_196104497.1, 472 aa)
- CpaE, Flp/Tad pilus assembly ATPase CpaE/TadZ, contains N-terminal REC/TadZ_N domain (COG4963): I0K15_RS06025 (WP_196104493.1, 404 aa)
- CpaF, Flp/Tad pilus assembly ATPase CpaF/TadA (COG4962): I0K15_RS06020 (WP_196104492.1, 480 aa), I0K15_RS09960 (WP_196105281.1, 329 aa)
- TadB, Flp/Tad pilus assembly platform protein TadB (COG4965): I0K15_RS06015 (WP_196104491.1, 320 aa)
- TadC, Flp/Tad pilus assembly platform protein TadC (COG2064): I0K15_RS06010 (WP_196104490.1, 335 aa)
- TadD, Flp/Tad pilus assembly pilotin TadD, contains TPR repeats (COG5010): I0K15_RS06000 (WP_196104488.1, 282 aa), I0K15_RS06005 (WP_196104489.1, 195 aa), I0K15_RS13560 (WP_196102044.1, 567 aa)
- TadE, Flp/Tad pilus assembly protein TadE/TadG (TadG includes C-terminal von Willebrand factor A (vWFA) domain) (COG4961): I0K15_RS06030 (WP_230374307.1, 248 aa), I0K15_RS06035 (WP_196104495.1, 204 aa), I0K15_RS13920 (WP_196102110.1, 961 aa)
Not found in this genome: Flp (COG3847), RcpB (COG6008), TadF (COG6007)

Pathway or system: Flp/Tad pili.
